S-adenosylmethioninamine biosynthesis in Thermoanaerobacter thermohydrosulfuricus WC1

Class: Amine and polyamine biosynthesis. Proteins placed by automatic annotation (unreviewed entries).

Sub-pathway: S-adenosylmethioninamine from S-adenosyl-L-methionine
Step 1 of 1: adenosylmethionine decarboxylase (EC 4.1.1.50). Genes: speH (TthWC1_0166, M8D1F3)
  S-adenosyl-L-methionine + H(+) = S-adenosyl 3-(methylsulfanyl)propylamine + CO2 [RHEA:15981]
